UDP-alpha-D-glucuronate biosynthesis in Salinispora tropica CNB-440

Class: Nucleotide-sugar biosynthesis. Proteins placed by automatic annotation (unreviewed entries).

Sub-pathway: UDP-alpha-D-glucuronate from UDP-alpha-D-glucose
Step 1 of 1: UDP-glucose 6-dehydrogenase (EC 1.1.1.22). Genes: Strop_0933 (A4X3G0), Strop_1504 (A4X520)
  UDP-alpha-D-glucose + 2 NAD(+) + H2O = UDP-alpha-D-glucuronate + 2 NADH + 3 H(+) [RHEA:23596]
